L-histidine degradation into L-glutamate in Kitasatospora atroaurantiaca

Class: Amino-acid degradation. Proteins placed by automatic annotation (unreviewed entries).

Sub-pathway: N-formimidoyl-L-glutamate from L-histidine
Step 1 of 3: histidine ammonia-lyase (EC 4.3.1.3). Genes: FB465_2696 (A0A561EPX2)
  L-histidine = trans-urocanate + NH4(+) [RHEA:21232]
Step 2 of 3: urocanate hydratase (EC 4.2.1.49). Genes: hutU (FB465_2693, A0A561EPX1)
  4-imidazolone-5-propanoate = trans-urocanate + H2O [RHEA:13101]
Step 3 of 3: imidazolonepropionase (EC 3.5.2.7). Genes: hutI (FB465_2689, A0A561EPW5)
  4-imidazolone-5-propanoate + H2O = N-formimidoyl-L-glutamate [RHEA:23660]
